Oxalate degradation in Paraburkholderia megapolitana

Class: Metabolic intermediate degradation. Proteins placed by automatic annotation (unreviewed entries).

Sub-pathway: CO(2) and formate from oxalate
Step 1 of 2: formyl-CoA transferase (EC 2.8.3.16). Genes: frc (SAMN05192543_101158, A0A1I3D7S5), frc (SAMN05192543_101898, A0A1I3EIK0)
  formyl-CoA + oxalate = oxalyl-CoA + formate [RHEA:16545]
